# ErbB signaling pathway - Vulpes vulpes (red fox)
KEGG pathway vvp04012
Organism: Vulpes vulpes (red fox) (Eukaryotes > Animals > Mammals > Carnivora)
The steps and any description are KEGG's general ones. This genome's genes are matched to them by orthology.
Class: Environmental Information Processing > Signal transduction

Interactions and regulation (reference wiring, genes placed by orthology):
- Key: -> activation, -| inhibition, => induced expression, =| repressed expression, --- binding, -+- dissociation, ..> indirect effect, -/- lost interaction, ... state change.
- EGF -> EGFR
- EGFR -> PLCG1/PLCG2/112911890 [PLCG2]; STAT5B/112910775 [STAT5A]; CRKL/CRK; SHC1 group (SHC1, SHC2, SHC3, SHC4) (phosphorylation)
- EGFR -> SRC; GRB2
- PLCG1/PLCG2/112911890 [PLCG2] is linked to CAMK2B group (CAMK2B, CAMK2G, CAMK2A, CAMK2D) via D-myo-Inositol 1,4,5-trisphosphate
- PLCG1/PLCG2/112911890 [PLCG2] is linked to PRKCA/PRKCB/PRKCG via Diacylglycerol
- SRC -> PTK2 (phosphorylation)
- CRKL/CRK -> ABL1/ABL2
- SHC1 group -> GRB2
- GRB2 -> SOS2/SOS1
- SOS2/SOS1 -> HRAS/KRAS/NRAS
- HRAS/KRAS/NRAS -> BRAF/RAF1/ARAF
- BRAF/RAF1/ARAF -> MAP2K2 (phosphorylation)
- MAP2K2 -> MAPK1/MAPK3 (phosphorylation)
- MAPK1/MAPK3 -> MYC; ELK1 (phosphorylation)
- GRB2 -> GAB1
- GAB1 -> PIK3CD group (PIK3CD, PIK3CA, PIK3CB, PIK3R2, PIK3R3, PIK3R1)
- PIK3CD group is linked to AKT3/AKT2/AKT1 via Phosphatidylinositol-3,4,5-trisphosphate
- AKT3/AKT2/AKT1 -> MTOR (phosphorylation)
- AKT3/AKT2/AKT1 -| BAD; GSK3B; CDKN1B; CDKN1A (phosphorylation)
- MTOR -> RPS6KB1/RPS6KB2 (phosphorylation)
- MTOR -| EIF4EBP1 (phosphorylation)
- EGFR -> PLCG1/PLCG2/112911890 [PLCG2]; CBL/CBLB; STAT5B/112910775 [STAT5A]; CRKL/CRK (phosphorylation)
- EGFR -> SRC; GRB2
- EGFR ..> NCK1/NCK2
- NCK1/NCK2 -> PAK1 group (PAK1, PAK2, PAK3, PAK4, PAK5, PAK6)
- PAK1 group ..> MAP2K4/MAP2K7
- MAP2K4/MAP2K7 -> MAPK9/MAPK8/MAPK10 (phosphorylation)
- MAPK9/MAPK8/MAPK10 -> JUN; ELK1 (phosphorylation)
- AREG -> EGFR
- BTC -> EGFR; ERBB4
- ERBB4 -> SHC1 group (phosphorylation)
- ERBB4 -> GRB2; PIK3CD group
- ERBB4 -> STAT5B/112910775 [STAT5A] (phosphorylation)
- HBEGF -> EGFR; ERBB4
- EREG -> EGFR; ERBB4
- ERBB2 -> SHC1 group (phosphorylation)
- ERBB2 -> GRB2
- NRG1 -> ERBB3; ERBB4
- ERBB3 -> PIK3CD group
- NRG2 -> ERBB3; ERBB4
- the complex of ERBB3 + ERBB2 -> SHC1 group (phosphorylation)
- the complex of ERBB3 + ERBB2 -> GRB2
- NRG3 -> ERBB4
- the complex of ERBB4 + ERBB2 -> SHC1 group (phosphorylation)
- the complex of ERBB4 + ERBB2 -> GRB2; PIK3CD group

Genes:
- PIK3CD (112924665): phosphatidylinositol 4,5-bisphosphate 3-kinase catalytic subunit delta isoform [K00922; EC 2.7.1.153]
- PIK3CA (112926217): phosphatidylinositol 4,5-bisphosphate 3-kinase catalytic subunit alpha isoform [K00922; EC 2.7.1.153]
- PIK3CB (112934961): phosphatidylinositol 4,5-bisphosphate 3-kinase catalytic subunit beta isoform [K00922; EC 2.7.1.153]
- PLCG1 (112928123): 1-phosphatidylinositol 4,5-bisphosphate phosphodiesterase gamma-1 isoform X1 [K01116; EC 3.1.4.11]
- BAD (112924315): bcl2-associated agonist of cell death [K02158]
- PIK3R2 (112913170): phosphatidylinositol 3-kinase regulatory subunit beta [K02649]
- PIK3R3 (112914774): phosphatidylinositol 3-kinase regulatory subunit gamma isoform X1 [K02649]
- PIK3R1 (112935820): phosphatidylinositol 3-kinase regulatory subunit alpha isoform X1 [K02649]
- PRKCA (112920728): protein kinase C alpha type [K02677; EC 2.7.11.13]
- HRAS (112914428): GTPase HRas isoform X1 [K02833]
- GSK3B (112913469): glycogen synthase kinase-3 beta isoform X1 [K03083; EC 2.7.11.26]
- SOS2 (112921310): son of sevenless homolog 2 [K03099]
- SOS1 (112935267): son of sevenless homolog 1 isoform X1 [K03099]
- EGF (112934223): pro-epidermal growth factor isoform X1 [K04357]
- EGFR (112925820): epidermal growth factor receptor [K04361; EC 2.7.10.1]
- GRB2 (112920790): growth factor receptor-bound protein 2 [K04364]
- BRAF (112907060): serine/threonine-protein kinase B-raf isoform X1 [K04365; EC 2.7.11.1]
- RAF1 (112933694): RAF proto-oncogene serine/threonine-protein kinase isoform X1 [K04366; EC 2.7.11.1]
- MAP2K2 (112935545): dual specificity mitogen-activated protein kinase kinase 2 [K04369; EC 2.7.12.2]
- MAPK1 (112907501): mitogen-activated protein kinase 1 [K04371; EC 2.7.11.24]
- MAPK3 (112929340): mitogen-activated protein kinase 3 [K04371; EC 2.7.11.24]
- ELK1 (112907276): ETS domain-containing protein Elk-1 [K04375]
- MYC (112915979): myc proto-oncogene protein [K04377]
- PAK1 (112928622): serine/threonine-protein kinase PAK 1 [K04409; EC 2.7.11.1]
- PAK2 (112913537): serine/threonine-protein kinase PAK 2 [K04410; EC 2.7.11.1]
- MAP2K4 (112924907): dual specificity mitogen-activated protein kinase kinase 4 [K04430; EC 2.7.12.2]
- MAP2K7 (112909663): dual specificity mitogen-activated protein kinase kinase 7 isoform X1 [K04431; EC 2.7.12.2]
- CRKL (112907448): crk-like protein [K04438]
- CRK (112933059): adapter molecule crk isoform X1 [K04438]
- MAPK9 (112911881): mitogen-activated protein kinase 9 isoform X1 [K04440; EC 2.7.11.24]
- MAPK8 (112913098): mitogen-activated protein kinase 8 isoform X1 [K04440; EC 2.7.11.24]
- MAPK10 (112919676): mitogen-activated protein kinase 10 isoform X1 [K04440; EC 2.7.11.24]
- JUN (112926091): LOW QUALITY PROTEIN: transcription factor AP-1 [K04448]
- AKT3 (112923528): RAC-gamma serine/threonine-protein kinase isoform X1 [K04456; EC 2.7.11.1]
- AKT2 (112928376): RAC-beta serine/threonine-protein kinase [K04456; EC 2.7.11.1]
- AKT1 (112930303): RAC-alpha serine/threonine-protein kinase isoform X1 [K04456; EC 2.7.11.1]
- CAMK2B (112911701): calcium/calmodulin-dependent protein kinase type II subunit beta [K04515; EC 2.7.11.17]
- CAMK2G (112924513): calcium/calmodulin-dependent protein kinase type II subunit gamma isoform X1 [K04515; EC 2.7.11.17]
- CAMK2A (112927337): calcium/calmodulin-dependent protein kinase type II subunit alpha isoform X1 [K04515; EC 2.7.11.17]
- CAMK2D (112931026): calcium/calmodulin-dependent protein kinase type II subunit delta isoform X1 [K04515; EC 2.7.11.17]
- RPS6KB1 (112917940): ribosomal protein S6 kinase beta-1 isoform X1 [K04688; EC 2.7.11.1]
- RPS6KB2 (112924182): ribosomal protein S6 kinase beta-2 isoform X1 [K04688; EC 2.7.11.1]
- CBL (112920322): E3 ubiquitin-protein ligase CBL [K04707; EC 2.3.2.27]
- ERBB2 (112917778): receptor tyrosine-protein kinase erbB-2 isoform X1 [K05083; EC 2.7.10.1]
- ERBB3 (112922396): receptor tyrosine-protein kinase erbB-3 [K05084; EC 2.7.10.1]
- ERBB4 (112922459): receptor tyrosine-protein kinase erbB-4 [K05085; EC 2.7.10.1]
- NRG1 (112916108): neuregulin 1 [K05455]
- NRG2 (112907923): neuregulin 2 [K05456]
- NRG3 (112927846): neuregulin 3 [K05457]
- SRC (112928171): proto-oncogene tyrosine-protein kinase Src isoform X1 [K05704; EC 2.7.10.2]
- PTK2 (112909230): focal adhesion kinase 1 isoform X1 [K05725; EC 2.7.10.2]
- PAK3 (112932007): serine/threonine-protein kinase PAK 3 isoform X1 [K05733; EC 2.7.11.1]
- PAK4 (112928399): serine/threonine-protein kinase PAK 4 isoform X1 [K05734; EC 2.7.11.1]
- PAK6 (112919938): serine/threonine-protein kinase PAK 6 [K05735; EC 2.7.11.1]
- PAK5 (112930051): serine/threonine-protein kinase PAK 5 [K05736; EC 2.7.11.1]
- 112911890: 1-phosphatidylinositol 4,5-bisphosphate phosphodiesterase gamma-2-like [K05859; EC 3.1.4.11]
- PLCG2 (112912331): 1-phosphatidylinositol 4,5-bisphosphate phosphodiesterase gamma-2 [K05859; EC 3.1.4.11]
- SHC1 (112918897): SHC-transforming protein 1 isoform X1 [K06279]
- ABL1 (112927987): tyrosine-protein kinase ABL1 isoform X1 [K06619; EC 2.7.10.2]
- CDKN1B (112917274): cyclin-dependent kinase inhibitor 1B [K06624]
- CDKN1A (112913942): cyclin-dependent kinase inhibitor 1 [K06625]
- MTOR (112929738): serine/threonine-protein kinase mTOR [K07203; EC 2.7.11.1]
- EIF4EBP1 (112916127): eukaryotic translation initiation factor 4E-binding protein 1 [K07205]
- NCK1 (112932505): NCK adaptor protein 1 [K07365]
- KRAS (112917213): GTPase KRas isoform X1 [K07827]
- NRAS (112916766): GTPase NRas [K07828]
- HBEGF (112907933): heparin-binding EGF-like growth factor [K08523]
- ARAF (112907269): serine/threonine-protein kinase A-Raf isoform X1 [K08845; EC 2.7.11.1]
- ABL2 (112921838): tyrosine-protein kinase ABL2 isoform X1 [K08887; EC 2.7.10.2]
- GAB1 (112911650): GRB2-associated-binding protein 1 [K09593]
- AREG (112909235): amphiregulin [K09782]
- BTC (112926961): betacellulin [K09783]
- EREG (112909245): epiregulin [K09784]
- 112910775: signal transducer and activator of transcription 5A [K11223]
- STAT5B (112910740): signal transducer and activator of transcription 5B [K11224]
- SHC2 (112935467): SHC-transforming protein 2 isoform X1 [K17447]
- SHC3 (112908627): SHC-transforming protein 3 [K17448]
- SHC4 (112920045): SHC-transforming protein 4 [K17449]
- PRKCB (112908300): protein kinase C beta type isoform X1 [K19662; EC 2.7.11.13]
- PRKCG (112909321): protein kinase C gamma type isoform X1 [K19663; EC 2.7.11.13]
- NCK2 (112915128): NCK adaptor protein 2 [K19862]
- CBLB (112913407): E3 ubiquitin-protein ligase CBL-B isoform X1 [K22517; EC 2.3.2.27]
